Glycogen biosynthesis in Micromonospora pattaloongensis

Class: Glycan biosynthesis. Proteins placed by automatic annotation (unreviewed entries).

Other members. Genes: glgB (SAMN05444365_1092, A0A1H3RQ45)
